EMBL GEMs Rugamonas rubra ATCC 43154: Pyrimidine catabolism
Organism: Rugamonas rubra ATCC 43154
3 reactions and 2 genes.
The model file names no subsystems; reactions are grouped by the subsystem or pathway that their identifiers have in BiGG, VMH, KEGG or MetaCyc, so a group may be only a fragment of its pathway.

1. Dihydropyrimidinase (5,6-dihydrouracil) (DHPM1), EC 3.5.2.2
   5,6-dihydrouracil + H2O => H+ + N-Carbamoyl-beta-alanine  (cytosol)

2. B-ureidopropionase (UPPN), EC 3.5.1.6
   2 H+ + H2O + N-Carbamoyl-beta-alanine => Beta-Alanine + CO2 + Ammonium  (cytosol)
   Genes: WP_093387700.1

3. Dihydrouracil dehydrogenase (NADP) (DURAD), EC 1.3.1.2
   5,6-dihydrouracil + NADP+ <=> H+ + NADPH + Uracil  (cytosol)
   Genes: WP_093387703.1

Genes: WP_093387703.1, WP_093387700.1